Organism: Nocardioides seonyuensis. Proteins placed by automatic annotation (unreviewed entries).

Sub-pathway: L-serine from 3-phospho-D-glycerate
Step 1 of 3: phosphoglycerate dehydrogenase (EC 1.1.1.95); 2-oxoglutarate reductase (EC 1.1.1.399). Genes: EXE58_01355 (A0A4P7IB27)
  (2R)-3-phosphoglycerate + NAD(+) = 3-phosphooxypyruvate + NADH + H(+) [RHEA:12641]
  (R)-2-hydroxyglutarate + NAD(+) = 2-oxoglutarate + NADH + H(+) [RHEA:49612]
Step 2 of 3: phosphoserine transaminase (EC 2.6.1.52). Genes: serC (EXE58_11300, A0A4P7IFD7)
  O-phospho-L-serine + 2-oxoglutarate = 3-phosphooxypyruvate + L-glutamate [RHEA:14329]
  4-(phosphooxy)-L-threonine + 2-oxoglutarate = (R)-3-hydroxy-2-oxo-4-phosphooxybutanoate + L-glutamate [RHEA:16573]
Step 3 of 3: phosphoserine phosphatase (EC 3.1.3.3). Genes: serB (EXE58_17935, A0A4P7IIH5)
  O-phospho-D-serine + H2O = D-serine + phosphate [RHEA:24873]
  O-phospho-L-serine + H2O = L-serine + phosphate [RHEA:21208]

Pathway: L-serine biosynthesis (amino-acid biosynthesis) in Nocardioides seonyuensis.
